Tetrahydrofolate biosynthesis in Paraburkholderia rhizosphaerae

Class: Cofactor biosynthesis. Proteins placed by automatic annotation (unreviewed entries).

Sub-pathway: 7,8-dihydrofolate from 2-amino-4-hydroxy-6-hydroxymethyl-7,8-dihydropteridine diphosphate and 4-aminobenzoate
Step 1 of 2: dihydropteroate synthase (EC 2.5.1.15). Genes: BX592_11283 (A0A4R8LN91)
  (7,8-dihydropterin-6-yl)methyl diphosphate + 4-aminobenzoate = 7,8-dihydropteroate + diphosphate [RHEA:19949]
Step 2 of 2: tetrahydrofolate synthase (EC 6.3.2.17); dihydrofolate synthase (EC 6.3.2.12). Genes: BX592_10213 (A0A4R8LYZ9)
  (6S)-5,6,7,8-tetrahydrofolyl-(gamma-L-Glu)(n) + L-glutamate + ATP = (6S)-5,6,7,8-tetrahydrofolyl-(gamma-L-Glu)(n+1) + ADP + phosphate + H(+) [RHEA:10580]
  7,8-dihydropteroate + L-glutamate + ATP = 7,8-dihydrofolate + ADP + phosphate + H(+) [RHEA:23584]
  (6R)-5,10-methylenetetrahydrofolyl-(gamma-L-Glu)(n) + L-glutamate + ATP = (6R)-5,10-methylenetetrahydrofolyl-(gamma-L-Glu)(n+1) + ADP + phosphate + H(+) [RHEA:51912]
  10-formyltetrahydrofolyl-(gamma-L-Glu)(n) + L-glutamate + ATP = 10-formyltetrahydrofolyl-(gamma-L-Glu)(n+1) + ADP + phosphate + H(+) [RHEA:51904]

Sub-pathway: 5,6,7,8-tetrahydrofolate from 7,8-dihydrofolate
Step 1 of 1: dihydrofolate reductase (EC 1.5.1.3). Genes: BX592_112201 (A0A4R8LNF6)
  (6S)-5,6,7,8-tetrahydrofolate + NADP(+) = 7,8-dihydrofolate + NADPH + H(+) [RHEA:15009]

Not placed at a step:
Other members. Genes: BX592_109199 (A0A4R8LSA1)
